Organism: Nyssa sinensis. Proteins placed by automatic annotation (unreviewed entries).

Sub-pathway: UDP-alpha-D-glucuronate from UDP-alpha-D-glucose
Step 1 of 1: UDP-glucose 6-dehydrogenase (EC 1.1.1.22). Genes: F0562_005133 (A0A5J5AJG4), F0562_032968 (A0A5J5AP73), F0562_024849 (A0A5J5BD72), F0562_023684 (A0A5J5BLG2)
  UDP-alpha-D-glucose + 2 NAD(+) + H2O = UDP-alpha-D-glucuronate + 2 NADH + 3 H(+) [RHEA:23596]

Not placed at a step:
Other members. Genes: F0562_033839 (A0A5J5AHL3), F0562_004355 (A0A5J5BZ47)

Pathway: UDP-alpha-D-glucuronate biosynthesis (nucleotide-sugar biosynthesis) in Nyssa sinensis.
